One subsystem of EMBL GEMs Borreliella valaisiana Tom4006, a genome-scale metabolic model of Borreliella valaisiana Tom4006: 3 reactions and 2 genes.
The model file names no subsystems; reactions are grouped by the subsystem or pathway that their identifiers have in BiGG, VMH, KEGG or MetaCyc, so a group may be only a fragment of its pathway.

1. Aminopeptidase (pro-gly)
   H2O + L-Prolinylglycine -> Glycine + L-Proline  (cytosol)
   Genes: WP_044006760.1

2. Ornithine carbamoyltransferase, EC 2.1.3.3
   Carbamoyl phosphate + Ornithine <-> L-Citrulline + H+ + Phosphate  (cytosol)
   Genes: WP_006068985.1

3. Ornithine transaminase, EC 2.6.1.13
   2-Oxoglutarate + Ornithine -> L-Glutamate + L-Glutamate 5-semialdehyde  (cytosol)

Subsystem: Arginine and proline metabolism